TCA cycle in Cnuella takakiae RG1 1
Subsystem of EMBL GEMs Cnuella takakiae RG1 1, a genome-scale metabolic model of Cnuella takakiae RG1 1. It holds 3 reactions and 3 genes.
The model file names no subsystems; reactions are grouped by the subsystem or pathway that their identifiers have in BiGG, VMH, KEGG or MetaCyc, so a group may be only a fragment of its pathway.

1. 2-oxoglutarate synthase (rev) (OOR3r), EC 1.2.7.3
   2-Oxoglutarate + CoA + H+ + Oxidized ferredoxin → CO2 + Succinyl-CoA + Reduced ferredoxin  (cytosol)

2. Pyruvate dehydrogenase (dihydrolipoamide dehydrogenase) reversible (PDHcr), EC 1.8.1.4
   NAD+ + Dihydrolipoamide → H+ + NADH + Lipoamide  (cytosol)
   Genes: WP_073039257.1 or WP_073046144.1

3. Oxoglutarate dehydrogenase (lipoamide) (AKGDa), EC 1.2.4.2
   2-Oxoglutarate + H+ + Lipoamide ⇌ CO2 + S Succinyldihydrolipoamide  (cytosol)
   Genes: WP_073047900.1